Organism: Xenopus tropicalis

Ligands in cell-cell communication lists:
- LOC116408190: listed by ConnectomeDB2025; inferred from the human pair; PMID 32894219
- c1qa: listed by ConnectomeDB2025; inferred from the human pair; PMID 32894219
- c1qc: listed by ConnectomeDB2025; inferred from the human pair; PMID 32894219
- rtn4r: listed by ConnectomeDB2025; inferred from the human pair; PMID 30477585, 34758294
- rtn4rl1: listed by ConnectomeDB2025; inferred from the human pair; PMID 30477585, 34758294
- rtn4rl2: listed by ConnectomeDB2025; inferred from the human pair; PMID 30477585, 34758294

Receptor: adgrb1